DNA replication in Paraphoma chrysanthemicola

Class: Genetic information processing. Proteins placed by automatic annotation (unreviewed entries).

Member: ribonucleoside-diphosphate reductase (EC 1.17.4.1). Genes: FB567DRAFT_4056 (A0A8K0W449)
  a 2'-deoxyribonucleoside 5'-diphosphate + [thioredoxin]-disulfide + H2O = a ribonucleoside 5'-diphosphate + [thioredoxin]-dithiol [RHEA:23252]
